Pathway: Valine, leucine and isoleucine biosynthesis - Niastella koreensis
KEGG pathway nko00290
Organism: Niastella koreensis (Prokaryotes > Bacteria > Bacteroidota > Niastella)
Projected from a reference pathway through KEGG orthologs, so not all of it need apply to this organism.
Class: Metabolism > Amino acid metabolism

## Valine/isoleucine biosynthesis, pyruvate => valine / 2-oxobutanoate => isoleucine (module M00019, complete in this genome)
(1) Pyruvate => (S)-2-Acetolactate. (S)-2-Acetolactate + CO2 <=> 2 Pyruvate (R00226, EC 2.2.1.6). Catalysed by acetolactate synthase I/II/III large subunit: Niako_0103, Niako_4237; acetolactate synthase I/III small subunit: Niako_0105.
(2) (S)-2-Acetolactate <=> 3-Hydroxy-3-methyl-2-oxobutanoic acid (R05071, EC 1.1.1.86). Catalysed by ketol-acid reductoisomerase: Niako_0106.
(3) 3-Hydroxy-3-methyl-2-oxobutanoic acid <=> (R)-2,3-Dihydroxy-3-methylbutanoate. (R)-2,3-Dihydroxy-3-methylbutanoate + NADP+ <=> 3-Hydroxy-3-methyl-2-oxobutanoic acid + NADPH + H+ (R04440, EC 1.1.1.86). Catalysed by ketol-acid reductoisomerase: Niako_0106.
* Alternative to steps 2-3: (S)-2-Acetolactate => (R)-2,3-Dihydroxy-3-methylbutanoate. (R)-2,3-Dihydroxy-3-methylbutanoate + NADP+ <=> (S)-2-Acetolactate + NADPH + H+ (R04439, EC 1.1.1.86). Catalysed by ketol-acid reductoisomerase: Niako_0106.
(4) (R)-2,3-Dihydroxy-3-methylbutanoate => 3-Methyl-2-oxobutanoic acid. (R)-2,3-Dihydroxy-3-methylbutanoate <=> 3-Methyl-2-oxobutanoic acid + H2O (R04441, EC 4.2.1.9). Catalysed by dihydroxy-acid dehydratase: Niako_0102.
(5) 3-Methyl-2-oxobutanoic acid => L-Valine. L-Valine + 2-Oxoglutarate <=> 3-Methyl-2-oxobutanoic acid + L-Glutamate (R01214, EC 2.6.1.42). Catalysed by branched-chain amino acid aminotransferase: Niako_4696, Niako_5073, Niako_5818.
(6) New starting compound: 2-Oxobutanoate => (S)-2-Aceto-2-hydroxybutanoate. Pyruvate + 2-Oxobutanoate <=> (S)-2-Aceto-2-hydroxybutanoate + CO2 (R08648, EC 2.2.1.6). Catalysed by acetolactate synthase I/II/III large subunit: Niako_0103, Niako_4237; acetolactate synthase I/III small subunit: Niako_0105.
(7) (S)-2-Aceto-2-hydroxybutanoate <=> (R)-3-Hydroxy-3-methyl-2-oxopentanoate (R05069, EC 1.1.1.86). Catalysed by ketol-acid reductoisomerase: Niako_0106.
(8) (R)-3-Hydroxy-3-methyl-2-oxopentanoate <=> (R)-2,3-Dihydroxy-3-methylpentanoate. (R)-2,3-Dihydroxy-3-methylpentanoate + NADP+ <=> (R)-3-Hydroxy-3-methyl-2-oxopentanoate + NADPH + H+ (R05068, EC 1.1.1.86). Catalysed by ketol-acid reductoisomerase: Niako_0106.
(9) (R)-2,3-Dihydroxy-3-methylpentanoate => (S)-3-Methyl-2-oxopentanoic acid. (R)-2,3-Dihydroxy-3-methylpentanoate <=> (S)-3-Methyl-2-oxopentanoic acid + H2O (R05070, EC 4.2.1.9). Catalysed by dihydroxy-acid dehydratase: Niako_0102.
(10) (S)-3-Methyl-2-oxopentanoic acid => L-Isoleucine. L-Isoleucine + 2-Oxoglutarate <=> (S)-3-Methyl-2-oxopentanoic acid + L-Glutamate (R02199, EC 2.6.1.42). Catalysed by branched-chain amino acid aminotransferase: Niako_4696, Niako_5073, Niako_5818.

## Isoleucine biosynthesis, pyruvate => 2-oxobutanoate (module M00535, complete in this genome)
(1) Pyruvate => (R)-2-Methylmalate. Acetyl-CoA + Pyruvate + H2O <=> (R)-2-Methylmalate + CoA (R07399, EC 2.3.3.21). Catalysed by (R)-citramalate synthase: Niako_2682.
(2) (R)-2-Methylmalate => 2-Methylmaleate. (R)-2-Methylmalate <=> 2-Methylmaleate + H2O (R03896, EC 4.2.1.35). Catalysed by 3-isopropylmalate/(R)-2-methylmalate dehydratase large subunit: Niako_2680; 3-isopropylmalate/(R)-2-methylmalate dehydratase small subunit: Niako_2681.
(3) 2-Methylmaleate => D-erythro-3-Methylmalate. 2-Methylmaleate + H2O <=> D-erythro-3-Methylmalate (R03898, EC 4.2.1.35). Catalysed by 3-isopropylmalate/(R)-2-methylmalate dehydratase large subunit: Niako_2680; 3-isopropylmalate/(R)-2-methylmalate dehydratase small subunit: Niako_2681.
(4) D-erythro-3-Methylmalate => 2-Oxobutanoate. 2-Oxobutanoate + CO2 + NADH + H+ <=> D-erythro-3-Methylmalate + NAD+ (R00994, EC 1.1.1.85). Catalysed by 3-isopropylmalate dehydrogenase: Niako_0101, Niako_2684.

## Leucine biosynthesis, 2-oxoisovalerate => 2-oxoisocaproate (module M00432, complete in this genome)
(1) 3-Methyl-2-oxobutanoic acid + Acetyl-CoA => alpha-Isopropylmalate. alpha-Isopropylmalate + CoA <=> Acetyl-CoA + 3-Methyl-2-oxobutanoic acid + H2O (R01213, EC 2.3.3.13). Catalysed by 2-isopropylmalate synthase: Niako_0100.
(2) alpha-Isopropylmalate <=> (2R,3S)-3-Isopropylmalate. alpha-Isopropylmalate <=> 2-Isopropylmaleate + H2O (R03968, EC 4.2.1.33). Catalysed by 3-isopropylmalate/(R)-2-methylmalate dehydratase large subunit: Niako_2680; 3-isopropylmalate/(R)-2-methylmalate dehydratase small subunit: Niako_2681. Then: (2R,3S)-3-Isopropylmalate <=> 2-Isopropylmaleate + H2O (R04001, EC 4.2.1.33). Catalysed by 3-isopropylmalate/(R)-2-methylmalate dehydratase large subunit: Niako_2680; 3-isopropylmalate/(R)-2-methylmalate dehydratase small subunit: Niako_2681.
(3) (2R,3S)-3-Isopropylmalate => 4-Methyl-2-oxopentanoate. (2R,3S)-3-Isopropylmalate + NAD+ <=> (2S)-2-Isopropyl-3-oxosuccinate + NADH + H+ (R04426, EC 1.1.1.85). Catalysed by 3-isopropylmalate dehydrogenase: Niako_0101, Niako_2684. Then: 4-Methyl-2-oxopentanoate + CO2 <=> (2S)-2-Isopropyl-3-oxosuccinate (R01652). Non-enzymatic.

## Further reactions
* L-Threonine => 2-Oxobutanoate. L-Threonine <=> 2-Oxobutanoate + Ammonia (R00996, EC 4.3.1.19). Catalysed by threonine dehydratase: Niako_0107.
* L-Leucine <=> 4-Methyl-2-oxopentanoate. L-Leucine + 2-Oxoglutarate <=> 4-Methyl-2-oxopentanoate + L-Glutamate (R01090, EC 2.6.1.42). Catalysed by branched-chain amino acid aminotransferase: Niako_4696, Niako_5073, Niako_5818.

## Modules complete in this genome
* Valine/isoleucine biosynthesis, pyruvate => valine / 2-oxobutanoate => isoleucine (M00019)
* Isoleucine biosynthesis, pyruvate => 2-oxobutanoate (M00535)
* Isoleucine biosynthesis, threonine => 2-oxobutanoate => isoleucine (M00570)
* Leucine biosynthesis, 2-oxoisovalerate => 2-oxoisocaproate (M00432)
